Ascorbate and aldarate metabolism - Mycolicibacterium mucogenicum
KEGG pathway mmuc00053
Organism: Mycolicibacterium mucogenicum (Prokaryotes > Bacteria > Actinomycetota > Mycolicibacterium)
Projected from a reference pathway through KEGG orthologs, so not all of it need apply to this organism.
Only part of this genome's gene assignments is listed here.
Class: Metabolism > Carbohydrate metabolism

Reactions
* D-Glucuronolactone <=> D-Glucarate. D-Glucuronolactone + NAD+ + 2 H2O <=> D-Glucarate + NADH + H+ (R02957, EC 1.2.1.3). Catalysed by aldehyde dehydrogenase (NAD+): C1S78_000455, C1S78_001055, C1S78_002325, C1S78_003930, C1S78_007480, C1S78_009205, C1S78_017455, C1S78_018280, C1S78_019300, C1S78_024035.
* 2,5-Dioxopentanoate <=> 2-Oxoglutarate. 2,5-Dioxopentanoate + NADP+ + H2O <=> 2-Oxoglutarate + NADPH + H+ (R00264, EC 1.2.1.3). Catalysed by aldehyde dehydrogenase (NAD+): C1S78_000455, C1S78_001055, C1S78_002325, C1S78_003930, C1S78_007480, C1S78_009205, C1S78_017455, C1S78_018280, C1S78_019300, C1S78_024035.
